Organism: Arabidopsis thaliana
Source: MapMan bin assignment (PLAZA 5.0)

Acyl carrier protein (5):
- ACP1 (acyl carrier protein 1)
- ACP2 (acyl carrier protein 2)
- ACP3 (acyl carrier protein 3)
- ACP4 (acyl carrier protein 4)
- ACP5 (acyl carrier protein 5)

Ketoacyl-ACP (ptKAS) activities (3):
- FAB1 (fatty acid biosynthesis 1)
- KAS III (3-ketoacyl-acyl carrier protein synthase III)
- KASI (3-ketoacyl-acyl carrier protein synthase I)

Hydroxyacyl-ACP dehydratase (2):
- AT2G22230 (Thioesterase superfamily protein)
- AT5G10160 (Thioesterase superfamily protein)

Ketoacyl-ACP reductase (1):
AT1G24360

Enoyl-ACP reductase (1):
- MOD1 (NAD(P)-binding Rossmann-fold superfamily protein)

Elongation of exogenous chains (2):
AAE15, AAE16

Termination of chains (3):
FATB, FaTA, AT4G13050

MapMan bin: Lipid metabolism > fatty acid biosynthesis > plastidial fatty acid synthase (ptFAS) system
Identifier: 5.1.4
Parent bin: Lipid metabolism > fatty acid biosynthesis
Child terms with annotated genes: Lipid metabolism > fatty acid biosynthesis > plastidial fatty acid synthase (ptFAS) system > acyl carrier protein (ptACP) (5); Lipid metabolism > fatty acid biosynthesis > plastidial fatty acid synthase (ptFAS) system > ketoacyl-ACP synthase (ptKAS) activities (3); Lipid metabolism > fatty acid biosynthesis > plastidial fatty acid synthase (ptFAS) system > hydroxyacyl-ACP dehydratase (ptHD) (2); Lipid metabolism > fatty acid biosynthesis > plastidial fatty acid synthase (ptFAS) system > ketoacyl-ACP reductase (KAR) (1); Lipid metabolism > fatty acid biosynthesis > plastidial fatty acid synthase (ptFAS) system > enoyl-ACP reductase (ER) (1); Lipid metabolism > fatty acid biosynthesis > plastidial fatty acid synthase (ptFAS) system > elongation of exogenous fatty acid chains (2); Lipid metabolism > fatty acid biosynthesis > plastidial fatty acid synthase (ptFAS) system > termination of fatty acid chains (3)
